2-deoxy-D-ribose 1-phosphate degradation in Carlito syrichta

Class: Carbohydrate degradation. Proteins placed by automatic annotation (unreviewed entries).

Sub-pathway: D-glyceraldehyde 3-phosphate and acetaldehyde from 2-deoxy-alpha-D-ribose 1-phosphate
Step 2 of 2: deoxyribose-phosphate aldolase (EC 4.1.2.4). Genes: DERA (A0A1U7U6L0)
  2-deoxy-D-ribose 5-phosphate = D-glyceraldehyde 3-phosphate + acetaldehyde [RHEA:12821]
